# Cell cycle organisation

Organism: Utricularia gibba
Source: MapMan bin assignment (PLAZA 5.0)

Cell cycle organisation > cell cycle control (90):
unitig_27.g24906, unitig_899.g14559, unitig_747.g22042, unitig_27.g25130, unitig_749.g13674, unitig_26.g9928, unitig_37.g12805, unitig_37.g12698, unitig_37.g12390, unitig_899.g15238, unitig_744.g24224, unitig_37.g12424, unitig_37.g12779, unitig_750.g28505, unitig_747.g21161, unitig_747.g21833, unitig_8.g4299, unitig_899.g15345, unitig_22.g5466, unitig_26.g9335, unitig_0.g81, unitig_0.g855, unitig_22.g5308, unitig_26.g10435, unitig_26.g9847,
unitig_8.g3758, unitig_47.g30765, unitig_8.g3603, unitig_22.g6175, unitig_32.g11764, unitig_0.g2803, unitig_0.g2800, unitig_899.g15232, unitig_744.g24626, unitig_748.g8341, unitig_899.g14962, unitig_8.g5037, unitig_748.g8479, unitig_699.g19766, unitig_21.g20681, unitig_748.g8546, unitig_37.g12223, unitig_750.g28396, unitig_8.g2994, unitig_60.g25591, unitig_699.g19929, unitig_0.g885, unitig_736.g22389, unitig_26.g9629, unitig_26.g8967,
unitig_21.g20736, unitig_27.g25122, unitig_52.g17217, unitig_736.g22725, unitig_699.g19453, unitig_747.g21862, unitig_62.g23666, unitig_46.g18436, unitig_32.g11164, unitig_0.g407, unitig_0.g1337, unitig_0.g1722, unitig_749.g13459, unitig_26.g9675, unitig_32.g11805, unitig_26.g10383, unitig_52.g17174, unitig_26.g9196, unitig_21.g21032, unitig_747.g21881, unitig_748.g8648, unitig_0.g1049, unitig_0.g1563, unitig_76.g29078, unitig_46.g18686,
unitig_22.g6371, unitig_22.g6370, unitig_60.g25580, unitig_32.g10671, unitig_62.g23671, unitig_746.g26745, unitig_26.g9792, unitig_748.g8605, unitig_749.g14249, unitig_27.g25018, unitig_37.g12948, unitig_37.g12809, unitig_0.g704, unitig_0.g2814, unitig_46.g18497

Cell cycle organisation > DNA replication (69):
unitig_22.g5652, unitig_0.g1385, unitig_21.g20734, unitig_37.g12449, unitig_0.g298, unitig_0.g1519, unitig_744.g24679, unitig_27.g25062, unitig_736.g22343, unitig_22.g6151, unitig_46.g18696, unitig_0.g135, unitig_750.g28473, unitig_699.g19962, unitig_749.g13303, unitig_21.g20661, unitig_62.g23101, unitig_32.g11042, unitig_52.g17685, unitig_35.g30205, unitig_22.g6565, unitig_746.g26692, unitig_22.g5321, unitig_747.g22039, unitig_0.g575,
unitig_22.g6910, unitig_52.g17125, unitig_0.g2002, unitig_37.g12834, unitig_90.g27573, unitig_0.g2514, unitig_748.g7497, unitig_21.g20756, unitig_37.g12782, unitig_749.g14271, unitig_90.g27442, unitig_0.g1546, unitig_0.g609, unitig_90.g27435, unitig_699.g19732, unitig_748.g8675, unitig_899.g15017, unitig_22.g5140, unitig_8.g3777, unitig_749.g14301, unitig_37.g12892, unitig_899.g14946, unitig_22.g6642, unitig_0.g278, unitig_0.g777,
unitig_92.g28124, unitig_747.g22020, unitig_32.g11823, unitig_37.g13054, unitig_26.g10027, unitig_52.g17425, unitig_736.g22318, unitig_736.g22673, unitig_578.g15710, unitig_26.g9015, unitig_22.g5102, unitig_8.g5014, unitig_19.g30005, unitig_0.g1094, unitig_744.g24381, unitig_8.g3844, unitig_26.g10437, unitig_22.g5326, unitig_0.g430

Cell cycle organisation > mitosis and meiosis (128):
- unitig_0.g1022
- unitig_0.g1288
- unitig_0.g1301
- unitig_0.g1960
- unitig_0.g1961
- unitig_0.g2123
- unitig_0.g2210
- unitig_0.g2533
- unitig_0.g2545
- unitig_0.g2593
- unitig_0.g2645
- unitig_0.g376
- unitig_0.g505
- unitig_0.g574
- unitig_0.g575
- unitig_21.g20239
- unitig_21.g20911
- unitig_21.g20921
- unitig_21.g20949
- unitig_22.g5102
- unitig_22.g5140
- unitig_22.g5252
- unitig_22.g5695
- unitig_22.g5946
- unitig_22.g6229
- unitig_22.g6757
- unitig_26.g10109
- unitig_26.g10135
- unitig_26.g8808
- unitig_26.g8909
- unitig_26.g9017
- unitig_26.g9018
- unitig_26.g9058
- unitig_26.g9369
- unitig_26.g9404
- unitig_26.g9432
- unitig_26.g9461
- unitig_26.g9517
- unitig_26.g9738
- unitig_26.g9911
- unitig_27.g25129
- unitig_27.g25246
- unitig_27.g25247
- unitig_32.g10892
- unitig_32.g11211
- unitig_32.g11220
- unitig_32.g11721
- unitig_37.g11904
- unitig_37.g11927
- unitig_37.g11928
- unitig_37.g11929
- unitig_37.g12363
- unitig_37.g12399
- unitig_37.g12400
- unitig_37.g12526
- unitig_37.g12529
- unitig_37.g12587
- unitig_37.g12599
- unitig_46.g18245
- unitig_46.g18476
- unitig_46.g18609
- unitig_52.g16794
- unitig_52.g16899
- unitig_52.g17083
- unitig_52.g17768
- unitig_578.g16651
- unitig_60.g25675
- unitig_60.g25819
- unitig_61.g26331
- unitig_62.g23226
- unitig_62.g23581
- unitig_62.g23762
- unitig_62.g23768
- unitig_62.g23772
- unitig_62.g23900
- unitig_62.g23901
- unitig_63.g29476
- unitig_699.g19183
- unitig_699.g19576
- unitig_699.g19735
- unitig_699.g19799
- unitig_744.g23977
- unitig_744.g24021
- unitig_746.g26835
- unitig_746.g26892
- unitig_747.g21183
- unitig_747.g21321
- unitig_747.g21475
- unitig_747.g21486
- unitig_747.g21640
- unitig_747.g21768
- unitig_747.g21784
- unitig_748.g7016
- unitig_748.g7347
- unitig_748.g8008
- unitig_748.g8261
- unitig_749.g13512
- unitig_749.g14030
- unitig_749.g14080
- unitig_749.g14301
- unitig_8.g2954
- unitig_8.g2972
- unitig_8.g3138
- unitig_8.g3141
- unitig_8.g3351
- unitig_8.g3352
- unitig_8.g3409
- unitig_8.g3650
- unitig_8.g3667
- unitig_8.g3682
- unitig_8.g3859
- unitig_8.g3860
- unitig_8.g4146
- unitig_8.g4524
- unitig_8.g4526
- unitig_8.g4550
- unitig_8.g4692
- unitig_8.g4743
- unitig_85.g27224
- unitig_88.g27662
- unitig_88.g27713
- unitig_899.g14555
- unitig_899.g14719
- unitig_899.g15524
- unitig_899.g15531
- unitig_90.g27531
- unitig_92.g28270
- unitig_94.g28350

Cell cycle organisation > cytokinesis (65):
unitig_8.g3242 unitig_60.g25723 unitig_749.g13779 unitig_748.g8423 unitig_52.g17322 unitig_37.g12343 unitig_8.g3790 unitig_62.g23756 unitig_0.g2496 unitig_46.g18809 unitig_699.g19587 unitig_748.g7169 unitig_85.g27255 unitig_749.g13445 unitig_60.g25628 unitig_749.g13182 unitig_0.g2381 unitig_699.g19546 unitig_0.g259 unitig_578.g16759 unitig_0.g2750 unitig_748.g8362 unitig_85.g27278 unitig_749.g14314 unitig_0.g1523
unitig_37.g11975 unitig_746.g26888 unitig_749.g13413 unitig_748.g7422 unitig_899.g15235 unitig_0.g336 unitig_21.g20467 unitig_27.g25295 unitig_46.g18631 unitig_46.g18629 unitig_744.g24378 unitig_8.g4994 unitig_85.g27332 unitig_60.g25568 unitig_748.g7632 unitig_699.g19484 unitig_899.g15221 unitig_899.g15282 unitig_22.g6167 unitig_26.g9295 unitig_22.g5601 unitig_749.g14070 unitig_26.g9773 unitig_8.g3680 unitig_52.g17214
unitig_21.g20944 unitig_0.g2464 unitig_26.g8950 unitig_26.g10265 unitig_0.g190 unitig_748.g7125 unitig_26.g9917 unitig_746.g26763 unitig_736.g22417 unitig_22.g6591 unitig_0.g2336 unitig_37.g12719 unitig_52.g17359 unitig_699.g19333 unitig_746.g26747

Cell cycle organisation > organellar DNA replication (24):
- unitig_748.g7781
- unitig_60.g25825
- unitig_92.g28176
- unitig_747.g21672
- unitig_26.g9853
- unitig_37.g12208
- unitig_899.g15645
- unitig_747.g21338
- unitig_8.g3652
- unitig_22.g5685
- unitig_578.g16113
- unitig_578.g16421
- unitig_578.g16417
- unitig_26.g9216
- unitig_0.g2525
- unitig_749.g13863
- unitig_747.g21367
- unitig_748.g7780
- unitig_52.g17382
- unitig_747.g21468
- unitig_52.g17354
- unitig_37.g13071
- unitig_22.g6054
- unitig_88.g27600

Cell cycle organisation > organelle division (30):
unitig_52.g16823 unitig_22.g5745 unitig_578.g16016 unitig_0.g1141 unitig_899.g14712 unitig_699.g19471 unitig_749.g13843 unitig_90.g27528 unitig_26.g9706 unitig_46.g18281 unitig_90.g27451 unitig_52.g16898 unitig_52.g17411 unitig_8.g4308 unitig_736.g22889 unitig_61.g26049 unitig_37.g11971 unitig_62.g23899 unitig_899.g15602 unitig_21.g20859 unitig_26.g10113 unitig_0.g2765 unitig_21.g20770 unitig_8.g2975 unitig_27.g25147
unitig_26.g9841 unitig_699.g19466 unitig_748.g7110 unitig_747.g21610 unitig_0.g411

Cell cycle organisation > germline development (20):
- unitig_0.g1322
- unitig_26.g9153
- unitig_26.g9696
- unitig_27.g25126
- unitig_37.g12273
- unitig_46.g18694
- unitig_52.g17363
- unitig_578.g16756
- unitig_61.g26421
- unitig_699.g19460
- unitig_699.g19728
- unitig_7.g29872
- unitig_736.g22360
- unitig_747.g21177
- unitig_748.g8456
- unitig_748.g8664
- unitig_749.g13717
- unitig_749.g14209
- unitig_8.g3228
- unitig_899.g15127

Identifier: 13
Child terms with annotated genes: Cell cycle organisation > cell cycle control (90); Cell cycle organisation > DNA replication (69); Cell cycle organisation > mitosis and meiosis (128); Cell cycle organisation > cytokinesis (65); Cell cycle organisation > organellar DNA replication (24); Cell cycle organisation > organelle division (30); Cell cycle organisation > germline development (20)
